DUMP biosynthesis in Dyella monticola

Class: Pyrimidine metabolism. Proteins placed by automatic annotation (unreviewed entries).

Sub-pathway: dUMP from dCTP (dUTP route)
Step 1 of 2: dCTP deaminase (EC 3.5.4.13). Genes: dcd (DWU98_15540, A0A370WV52)
  dCTP + H2O + H(+) = dUTP + NH4(+) [RHEA:22680]
Step 2 of 2: dUTP diphosphatase (EC 3.6.1.23). Genes: dut (DWU98_16205, A0A370WUH5)
  dUTP + H2O = dUMP + diphosphate + H(+) [RHEA:10248]
